Pathway: Glycerophospholipid metabolism - Acinetobacter yuyunsongii
KEGG pathway ayu00564
Organism: Acinetobacter yuyunsongii (Prokaryotes > Bacteria > other Gammaproteobacteria > Acinetobacter)
Genes are placed on KEGG's reference pathway by orthology. The organism may not use every step.
Only part of this genome's gene assignments is listed here.
Class: Metabolism > Lipid metabolism

Reactions:
Phosphatidylserine => Phosphatidylethanolamine. Phosphatidylserine <=> Phosphatidylethanolamine + CO2 (R02055, EC 4.1.1.65). Catalysed by phosphatidylserine decarboxylase: asd (ABLB98_13685).
sn-Glycerol 3-phosphate => 1-Acyl-sn-glycerol 3-phosphate. sn-Glycerol 3-phosphate + Acyl-CoA <=> 1-Acyl-sn-glycerol 3-phosphate + CoA (R00851, EC 2.3.1.15). Catalysed by glycerol-3-phosphate O-acyltransferase: plsB (ABLB98_12385).
CDP-diacylglycerol => Phosphatidylglycerophosphate. CDP-diacylglycerol + sn-Glycerol 3-phosphate <=> CMP + Phosphatidylglycerophosphate (R01801, EC 2.7.8.5). Catalysed by CDP-diacylglycerol---glycerol-3-phosphate 3-phosphatidyltransferase: pgsA (ABLB98_01490).

Modules complete in this genome:
Phosphatidylethanolamine (PE) biosynthesis, PA => PS => PE (M00093)
